# Hippo signaling pathway - multiple species - Oncorhynchus keta (chum salmon)
KEGG pathway oke04392
Organism: Oncorhynchus keta (chum salmon) (Eukaryotes > Animals > Fishes > other Teleostei)
Projected from a reference pathway through KEGG orthologs, so not all of it need apply to this organism.
Class: Environmental Information Processing > Signal transduction

Interactions and regulation (reference wiring, genes placed by orthology):
  Key: -> activation, -| inhibition, => induced expression, =| repressed expression, --- binding, -+- dissociation, ..> indirect effect, -/- lost interaction, ... state change.
  dchs1b group (dchs1b, dchs2, 118374102 [DCHS1_2], 118395428 [DCHS1_2]) -> the complex of wwc1/118390056 [WWC1] + nf2b/nf2a + zgc:172136 (indirect effect)
  rassf1 -> 118374322 [STK3]/118375478 [STK3]
  118374322 [STK3]/118375478 [STK3] -> 118371551 [LATS1_2] group (118371551 [LATS1_2], 118386253 [LATS1_2], 118386824 [LATS1_2], 118398728 [LATS1_2]) (phosphorylation)
  rassf6 -| 118374322 [STK3]/118375478 [STK3]
  118363553 [FAT4] -> the complex of wwc1/118390056 [WWC1] + nf2b/nf2a + zgc:172136 (indirect effect)
  118365469 [CSNK1E]/118384598 [CSNK1E]/118402976 [CSNK1E] -> the complex of wwc1/118390056 [WWC1] + nf2b/nf2a + zgc:172136 (indirect effect)
  wwc1/118390056 [WWC1] -> the complex of sav1/118373684 [SAV1] + 118374322 [STK3]/118375478 [STK3] (indirect effect)
  118364588 [AJUBA] -| sav1/118373684 [SAV1]; 118371551 [LATS1_2] group
  dchs1b group -> the complex of wwc1/118390056 [WWC1] + nf2b/nf2a (indirect effect)
  118363553 [FAT4] -> the complex of wwc1/118390056 [WWC1] + nf2b/nf2a (indirect effect)
  118365469 [CSNK1E]/118384598 [CSNK1E]/118402976 [CSNK1E] -> the complex of wwc1/118390056 [WWC1] + nf2b/nf2a (indirect effect)
  wwc1/118390056 [WWC1] -> the complex of sav1/118373684 [SAV1] + 118374322 [STK3]/118375478 [STK3] (indirect effect)
  pak1/118396850 [PAK1] -> 118358769 [TEAD] group (118358769 [TEAD], 118359182 [TEAD], 118388238 [TEAD], 118393838 [TEAD], 118395876 [TEAD], 118396226 [TEAD], 118399957 [TEAD], 118401021 [TEAD]) (indirect effect)

Genes:
  pak1 (118396013): serine/threonine-protein kinase PAK 1 isoform X1 [K04409; EC 2.7.11.1]
  118396850: serine/threonine-protein kinase PAK 1-like [K04409; EC 2.7.11.1]
  118374322: serine/threonine-protein kinase 3 [K04412]
  118375478: serine/threonine-protein kinase 3 [K04412]
  118371551: serine/threonine-protein kinase LATS2-like [K08791; EC 2.7.11.1]
  118386253: serine/threonine-protein kinase LATS2-like [K08791; EC 2.7.11.1]
  118386824: serine/threonine-protein kinase LATS1-like isoform X1 [K08791; EC 2.7.11.1]
  118398728: serine/threonine-protein kinase LATS1-like [K08791; EC 2.7.11.1]
  118365469: casein kinase I [K08960; EC 2.7.11.1]
  118384598: casein kinase I-like [K08960; EC 2.7.11.1]
  118402976: casein kinase I-like [K08960; EC 2.7.11.1]
  118358769: transcriptional enhancer factor TEF-3-like [K09448]
  118359182: transcriptional enhancer factor TEF-1 isoform X1 [K09448]
  118388238: transcriptional enhancer factor TEF-5-like isoform X1 [K09448]
  118393838: transcriptional enhancer factor TEF-1 isoform X1 [K09448]
  118395876: transcriptional enhancer factor TEF-1-like isoform X1 [K09448]
  118396226: LOW QUALITY PROTEIN: transcriptional enhancer factor TEF-3-like [K09448]
  118399957: transcriptional enhancer factor TEF-5-like isoform X5 [K09448]
  118401021: transcriptional enhancer factor TEF-1-like isoform X1 [K09448]
  rassf1 (118389050): ras association domain-containing protein 1 isoform X1 [K09850]
  rassf6 (118379890): Ras association domain-containing protein 6 [K09854]
  118374102: protocadherin-16/23 [K16507]
  dchs1b (118379567): protocadherin-16/23 [K16507]
  dchs2 (118395350): protocadherin-16/23 [K16507]
  118395428: protocadherin-16/23 [K16507]
  118363553: protocadherin Fat 4 [K16669]
  118364588: Wilms tumor protein 1-interacting protein-like isoform X1 [K16682]
  nf2b (118385726): NF2, moesin-ezrin-radixin like (MERLIN) tumor suppressor b isoform X1 [K16684]
  nf2a (118393523): NF2, moesin-ezrin-radixin like (MERLIN) tumor suppressor a isoform X1 [K16684]
  118390056: protein KIBRA [K16685]
  wwc1 (118391132): protein KIBRA [K16685]
  sav1 (118362011): scaffold protein salvador [K16686]
  118373684: scaffold protein salvador [K16686]
  zgc:172136 (118374097): FERM domain-containing protein 1 [K16821]
